A KEGG organism pathway
Organism: Gavialis gangeticus (Gharial) (Eukaryotes > Animals > Reptiles > Crocodylia)
Derived from the reference map by orthology, which does not show that the pathway is active here.

[Interactions and regulation (reference wiring, genes placed by orthology)]
- VAMP3 group (VAMP3, 109304575 [VAMP1], 109287797 [VAMP2], 109304207 [VAMP2]) activates the complex of SNAP23 + STX1A/STX2.
- VAMP4 activates the complex of SNAP23 + STX1A/STX2.
- VAMP4 activates the complex of STX16 + STX6 + VTI1A/VTI1B.
- BET1/BET1L activates the complex of SEC22B + GOSR2.
- SEC22B activates the complex of BNIP1 + USE1/109294906 [USE1] + STX18.

[Genes]
- STX1A (109300959): syntaxin-1A [K04560]
- STX2 (109290488): syntaxin-2 isoform X1 [K08486]
- STX19 (109303527): syntaxin-19 [K08487]
- STX11 (109304778): syntaxin-11 [K08487]
- STX7 (109299763): syntaxin-7 isoform X1 [K08488]
- STX16 (109292639): syntaxin-16 isoform X1 [K08489]
- STX17 (109291922): syntaxin-17 [K08491]
- STX18 (109303874): syntaxin-18 [K08492]
- VTI1A (109287621): vesicle transport through interaction with t-SNAREs homolog 1A isoform X1 [K08493]
- VTI1B (109298866): vesicle transport through interaction with t-SNAREs homolog 1B [K08493]
- GOSR1 (109293356): Golgi SNAP receptor complex member 1 [K08495]
- GOSR2 (109302039): Golgi SNAP receptor complex member 2 isoform X1 [K08496]
- BNIP1 (109290037): vesicle transport protein SEC20 [K08497]
- STX6 (109286950): syntaxin-6 [K08498]
- STX8 (109287149): syntaxin-8 isoform X1 [K08501]
- BET1 (109291416): BET1 homolog [K08504]
- BET1L (109299266): BET1-like protein [K08504]
- USE1 (109294729): vesicle transport protein USE1 [K08507]
- 109294906: vesicle transport protein USE1-like [K08507]
- SNAP23 (109298800): synaptosomal-associated protein 23 [K08508]
- SNAP29 (109290427): synaptosomal-associated protein 29 [K08509]
- 109304575: vesicle-associated membrane protein 1-like [K08510]
- 109287797: vesicle-associated membrane protein 2-like [K13504]
- 109304207: vesicle-associated membrane protein 1-like [K13504]
- VAMP3 (109293581): vesicle-associated membrane protein 3 [K13505]
- VAMP8 (109295523): vesicle-associated membrane protein 8 isoform X1 [K08512]
- 109303801: vesicle-associated membrane protein 8-like [K08512]
- VAMP4 (109287020): vesicle-associated membrane protein 4 [K08513]
- VAMP5 (109295519): vesicle-associated membrane protein 5 [K08514]
- VAMP7 (109300680): vesicle-associated membrane protein 7 [K08515]
- SEC22B (109287051): vesicle-trafficking protein SEC22b isoform X1 [K08517]

Name of this pathway: SNARE interactions in vesicular transport - Gavialis gangeticus (Gharial)
KEGG pathway ggn04130
Class: Genetic Information Processing > Folding, sorting and degradation
